Histidine metabolism in Pseudarcicella hirudinis E92 LMG 26720 CCM 7988
Subsystem of EMBL GEMs Pseudarcicella hirudinis E92 LMG 26720 CCM 7988, a genome-scale metabolic model of Pseudarcicella hirudinis E92 LMG 26720 CCM 7988. It holds 14 reactions and 12 genes.
The model file names no subsystems; reactions are grouped by the subsystem or pathway that their identifiers have in BiGG, VMH, KEGG or MetaCyc, so a group may be only a fragment of its pathway.

reaction | equation | compartment | EC | gene rule | PMID
Imidazoleglycerol-phosphate dehydratase | D-erythro-1-(Imidazol-4-yl)glycerol 3-phosphate → H2O + 3-(Imidazol-4-yl)-2-oxopropyl phosphate | cytosol | 4.2.1.19 | WP_092018047.1 | -
Histidinol-phosphate transaminase | L-Glutamate + 3-(Imidazol-4-yl)-2-oxopropyl phosphate → 2-Oxoglutarate + L-Histidinol phosphate | cytosol | 2.6.1.9 | WP_092017682.1 or WP_092018452.1 | -
Histidinol-phosphatase | H2O + L-Histidinol phosphate → L-Histidinol + Phosphate | cytosol | 3.1.3.15 | WP_092012862.1 or WP_092018047.1 | -
Histidinol dehydrogenase | H2O + L-Histidinol + 2 NAD+ → 3 H+ + L-Histidine + 2 NADH | cytosol | 1.1.1.23 | WP_092018451.1 | -
Histidase r | L-Histidine → Ammonium + Urocanate | cytosol | 4.3.1.3 | WP_092017610.1 | -
Urocanase | H2O + Urocanate → 4-Imidazolone-5-propanoate | cytosol | 4.2.1.49 | WP_092017397.1 | -
Imidazolonepropionase | H2O + 4-Imidazolone-5-propanoate → H+ + N-Formimidoyl-L-glutamate | cytosol | 3.5.2.7 | WP_092017395.1 | -
FORGLUIH | 2 H+ + H2O + N-Formimidoyl-L-glutamate → Ammonia + N-Formyl-L-glutamate | cytosol | 3.5.3.13 | - | -
N-Formyl-L-glutamate amidohydrolase | H2O + N-Formyl-L-glutamate → Formate + L-Glutamate + 2 H+ | cytosol | 3.5.1.68 | - | -
Phosphoribosylpyrophosphate synthetase | ATP + Alpha-D-Ribose 5-phosphate ⇌ AMP + H+ + 5-Phospho-alpha-D-ribose 1-diphosphate | cytosol | 2.7.6.1 | WP_092017890.1 | -
ATP phosphoribosyltransferase | ATP + 5-Phospho-alpha-D-ribose 1-diphosphate → Diphosphate + 1-(5-Phosphoribosyl)-ATP | cytosol | 2.4.2.17 | WP_092018544.1 | -
Phosphoribosyl-ATP pyrophosphatase | H2O + 1-(5-Phosphoribosyl)-ATP → H+ + Diphosphate + 1-(5-Phosphoribosyl)-AMP | cytosol | 3.6.1.31 | WP_092018451.1 or WP_092019005.1 | -
Phosphoribosyl-AMP cyclohydrolase | H2O + 1-(5-Phosphoribosyl)-AMP → 1-(5-Phosphoribosyl)-5-[(5-phosphoribosylamino)methylideneamino]imidazole-4-carboxamide | cytosol | 3.5.4.19 | WP_092018451.1 or WP_092019005.1 | -
1-(5-phosphoribosyl)-5-[(5-phosphoribosylamino)methylideneamino)imidazole-4-carboxamide isomerase | 1-(5-Phosphoribosyl)-5-[(5-phosphoribosylamino)methylideneamino]imidazole-4-carboxamide ⇌ 5-[(5-phospho-1-deoxyribulos-1-ylamino)methylideneamino]-1-(5-phosphoribosyl)imidazole-4-carboxamide | cytosol | 5.3.1.16 | WP_092019003.1 | -

Genes: WP_092018544.1, WP_092017610.1, WP_092018451.1, WP_092012862.1, WP_092018047.1, WP_092017682.1, WP_092018452.1, WP_092017395.1, WP_092019005.1, WP_092019003.1, WP_092017890.1, WP_092017397.1